Gluconeogenesis in Sphingobium indicum UT26S

Class: Carbohydrate biosynthesis. Proteins placed by automatic annotation (unreviewed entries).

Member: fructose-bisphosphatase (EC 3.1.3.11). Genes: fbp (SJA_C1-11490, D4Z051)
  beta-D-fructose 1,6-bisphosphate + H2O = beta-D-fructose 6-phosphate + phosphate [RHEA:11064]
Member: glucose-6-phosphate isomerase (EC 5.3.1.9). Genes: pgi (SJA_C1-17100, D4Z1R2)
  alpha-D-glucose 6-phosphate = beta-D-fructose 6-phosphate [RHEA:11816]
Member: triose-phosphate isomerase (EC 5.3.1.1). Genes: tpiA (SJA_C1-16120, D4Z1G4)
  D-glyceraldehyde 3-phosphate = dihydroxyacetone phosphate [RHEA:18585]
Member: phosphoenolpyruvate carboxykinase (ATP) (EC 4.1.1.49). Genes: pckA (SJA_C1-10820, D4YZY4)
  oxaloacetate + ATP = phosphoenolpyruvate + ADP + CO2 [RHEA:18617]
